Organism: Corymbia citriodora

Inferred computationally, by protein orthology, from the curated rice pathway; names of forms and residue numbers follow that pathway's proteins.

Steps (the source gives no order):

Step 1. D-ononitol+galactinol->D-galactosylononitol+myo-inositol
Reaction: D-ononitol + galactinol → D-galactosylononitol + myo-inositol
Takes place in: cytosol
Where:
  galactinol = alpha-D-galactosyl-(1->3)-1D-myo-inositol

Step 2. D-pinitol+galactinol->galactopinitol A+myo-inositol
Reaction: D-pinitol + galactinol → galactopinitol A + myo-inositol
Takes place in: cytosol
Catalyst: galactosyltransferase family, hexosyltransferase activity (EC 2.4.1)
Where:
  galactosyltransferase family = any of gene-BT93_C1122, gene-BT93_E2737, gene-BT93_E1647

Genes (3): gene-BT93_C1122, gene-BT93_E1647, gene-BT93_E2737

Pathway: Galactosylcyclitol biosynthesis
Plant Reactome R-CCI-1119341; GO: carbohydrate derivative biosynthetic process (GO:1901137)

Part of: Secondary metabolism